Organism: Microlunatus parietis. Proteins placed by automatic annotation (unreviewed entries).

Sub-pathway: UDP-alpha-D-glucuronate from UDP-alpha-D-glucose
Step 1 of 1: UDP-glucose 6-dehydrogenase (EC 1.1.1.22). Genes: BKA15_005042 (A0A7Y9IB75), BKA15_006819 (A0A7Y9IEV8), BKA15_004364 (A0A7Y9LDQ1)
  UDP-alpha-D-glucose + 2 NAD(+) + H2O = UDP-alpha-D-glucuronate + 2 NADH + 3 H(+) [RHEA:23596]

Pathway: UDP-alpha-D-glucuronate biosynthesis (nucleotide-sugar biosynthesis) in Microlunatus parietis.
